Protein biosynthesis > organelle machinery > mitochondrial ribosome > large ribosomal subunit proteome > component mtRPL18
Pisum sativum, MapMan bin assignment (PLAZA 5.0)

Identifier: 17.7.1.1.17
Parent bin: Protein biosynthesis > organelle machinery > mitochondrial ribosome > large ribosomal subunit proteome

Genes assigned to this bin (1):
- Psat6g233080
